Carbohydrate-active enzymes of one genome, by CAZy family (locus or protein name [GenBank protein]).
Glycoside Hydrolases (GH) in 40 proteins; GlycosylTransferases (GT) in 27 proteins; Carbohydrate Esterases (CE) in 11 proteins; Carbohydrate-Binding Modules (CBM) in 4 proteins

GH1
  CDIF29747_03157 (AscB) (fragment) [AXU91627.1]
  CDIF29747_03197 (Bgla2) [AXU91666.1]
  CDIF29747_03165 (Bgla1) [AXU91635.1]
  CDIF29747_03213 (Ascb2) [AXU91682.1]
  CDIF29747_03225 (Bgla3) [AXU91694.1]
  CDIF29747_03166 (Ascb1) [AXU91636.1]
  CDIF29747_00447 (BglA) [AXU89003.1]
  CDIF29747_00856 [AXU89400.1]
GH4
  CDIF29747_03137 (GlvA) [AXU91607.1]
  CDIF29747_02627 [AXU91112.1]
  CDIF29747_00908 [AXU89452.1]
  CDIF29747_03018 (CelF) [AXU91490.1]
GH5
  CDIF29747_02667 [AXU91151.1]
  CDIF29747_00094 [AXU88708.1]
GH13
  CDIF29747_03161 (TreA) [AXU91631.1]
  CDIF29747_00930 [AXU89474.1]
  CDIF29747_03022 [AXU91494.1]
GH18
  CDIF29747_01401 [AXU89936.1]
GH23
  CDIF29747_01091 [AXU89628.1]
  CDIF29747_00347 [AXU88907.1]
  CDIF29747_01518 [AXU90051.1]
GH31
  CDIF29747_03148 [AXU91618.1]
GH32
  CDIF29747_01825 (SacA) [AXU90341.1]
GH38
  CDIF29747_03090 [AXU91561.1]
  CDIF29747_02689 [AXU91173.1]
GH43+CBM91
  CDIF29747_00095 [AXU88709.1]
GH63
  CDIF29747_03024 [AXU91496.1]
GH65
  CDIF29747_02284 (MapA) [AXU90783.1]
GH73
  CDIF29747_02283 [AXU90782.1]
  CDIF29747_01008 [AXU89551.1]
  CDIF29747_01270 (AcD) [AXU89805.1]
GH78
  CDIF29747_01988 [AXU90499.1]
GH113
  CDIF29747_01006 [AXU89549.1]
GH123
  CDIF29747_02669 [AXU91153.1]
GH170
  CDIF29747_03125 [AXU91595.1]
  CDIF29747_03718 [AXU92169.1]
GH190
  CDIF29747_00600 (SleC) [AXU89148.1]
GHnc
  CDIF29747_02290 [AXU90789.1]
GT1
  CDIF29747_03205 [AXU91674.1]
GT2
  CDIF29747_03434 [AXU91895.1]
  CDIF29747_02908 [AXU91382.1]
  CDIF29747_02911 [AXU91385.1]
  CDIF29747_00362 [AXU88922.1]
  CDIF29747_01004 [AXU89547.1]
  CDIF29747_02666 [AXU91150.1]
  CDIF29747_01180 [AXU89716.1]
  CDIF29747_00361 [AXU88921.1]
  CDIF29747_02907 (TuaG) [AXU91381.1]
  CDIF29747_02909 [AXU91383.1]
GT4
  CDIF29747_00884 [AXU89428.1]
  CDIF29747_02905 [AXU91379.1]
GT5
  CDIF29747_00928 (GlgA) [AXU89472.1]
GT28
  CDIF29747_01308 [AXU89843.1]
  CDIF29747_02772 (MurG) [AXU91252.1]
  CDIF29747_02858 [AXU91332.1]
  CDIF29747_00034 [AXU88694.1]
GT32
  CDIF29747_02913 [AXU91387.1]
GT35
  CDIF29747_00929 (GlgP) [AXU89473.1]
GT44
  CDIF29747_00697 (TcdB) [AXU89244.1]
  CDIF29747_00700 (TcdA) [AXU89247.1]
GT51
  CDIF29747_02487 [AXU90975.1]
  CDIF29747_00825 [AXU89369.1]
GT119
  CDIF29747_02773 (FtsW) [AXU91253.1]
  CDIF29747_01113 (MrdB) [AXU89650.1]
GT125
  CDIF29747_02912 [AXU91386.1]
CE4
  CDIF29747_03350 [AXU91813.1]
  CDIF29747_03340 [AXU91804.1]
  CDIF29747_01412 [AXU89947.1]
  CDIF29747_02857 [AXU91331.1]
  CDIF29747_02719 [AXU91203.1]
  CDIF29747_01498 [AXU90031.1]
  CDIF29747_01398 [AXU89933.1]
  CDIF29747_01550 [AXU90083.1]
  CDIF29747_02852 [AXU91326.1]
CE9
  CDIF29747_03521 (AgaA) [AXU91977.1]
  CDIF29747_00983 (NagA) [AXU89526.1]
CBM34+GH13
  CDIF29747_02287 [AXU90786.1]
CBM48+GH13
  CDIF29747_02645 (GbeA) [AXU91129.1]
CBM50
  CDIF29747_03635 [AXU92086.1]

This is Clostridioides difficile DSM 29747.